L-valine biosynthesis in Helicobacter equorum

Class: Amino-acid biosynthesis. Proteins placed by automatic annotation (unreviewed entries).

Sub-pathway: L-valine from pyruvate
Step 1 of 4: acetolactate synthase (EC 2.2.1.6). Genes: CQA54_01715 (A0A3D8ITB7), CQA54_01710 (A0A3D8IUB0)
  2 pyruvate + H(+) = (2S)-2-acetolactate + CO2 [RHEA:25249]
Step 2 of 4: ketol-acid reductoisomerase (NADP(+)) (EC 1.1.1.86); ketol-acid reductoisomerase [NAD(P)(+)] (EC 1.1.1.383). Genes: ilvC (CQA54_03975, A0A3D8ISV9)
  (2R)-2,3-dihydroxy-3-methylbutanoate + NADP(+) = (2S)-2-acetolactate + NADPH + H(+) [RHEA:22068]
  (2R,3R)-2,3-dihydroxy-3-methylpentanoate + NADP(+) = (S)-2-ethyl-2-hydroxy-3-oxobutanoate + NADPH + H(+) [RHEA:13493]
Step 4 of 4: branched-chain-amino-acid transaminase (EC 2.6.1.42). Genes: ilvE (CQA54_07900, A0A3D8IM35)
  L-isoleucine + 2-oxoglutarate = (S)-3-methyl-2-oxopentanoate + L-glutamate [RHEA:24801]
  L-valine + 2-oxoglutarate = 3-methyl-2-oxobutanoate + L-glutamate [RHEA:24813]
  L-leucine + 2-oxoglutarate = 4-methyl-2-oxopentanoate + L-glutamate [RHEA:18321]
